Pathway: DNA replication - Sphingobium indicum UT26S
KEGG pathway sjp03030
Organism: Sphingobium indicum UT26S (Prokaryotes > Bacteria > Alphaproteobacteria > Sphingobium)
Derived from the reference map by orthology, which does not show that the pathway is active here.
Class: Genetic Information Processing > Replication and repair

A complex network of interacting proteins and enzymes is required for DNA replication. Generally, DNA replication follows a multistep enzymatic pathway. At the DNA replication fork, a DNA helicase (DnaB or MCM complex) precedes the DNA synthetic machinery and unwinds the duplex parental DNA in cooperation with the SSB or RPA. On the leading strand, replication occurs continuously in a 5 to 3 direction, whereas on the lagging strand, DNA replication occurs discontinuously by synthesis and joining of short Okazaki fragments. In prokaryotes, the leading strand replication apparatus consists of a DNA polymerase (pol III core), a sliding clamp (beta), and a clamp loader (gamma delta complex). The DNA primase (DnaG) is needed to form RNA primers. Normally, during replication of the lagging-strand DNA template, an RNA primer is removed either by an RNase H or by the 5 to 3 exonuclease activity of DNA pol I, and the DNA ligase joins the Okazaki fragments. In eukaryotes, three DNA polymerases (alpha, delta, and epsilon) have been identified. DNA primase forms a permanent complex with DNA polymerase alpha. PCNA and RFC function as a clamp and a clamp loader. FEN 1 and RNase H1 remove the RNA from the Okazaki fragments and DNA ligase I joins the DNA.

Genes:
  dnaQ (SJA_C1-00050): DNA polymerase III epsilon subunit [K02342; EC 2.7.7.7]
  dnaE (SJA_C1-17390): DNA polymerase III alpha subunit [K02337; EC 2.7.7.7]
  dnaX (SJA_C1-21710): DNA polymerase III gamma and tau subunit [K02343; EC 2.7.7.7]
  holB (SJA_C1-16610): DNA polymerase III delta' subunit [K02341; EC 2.7.7.7]
  SJA_C1-00400: DNA polymerase III delta subunit [K02340; EC 2.7.7.7]
  SJA_C1-25510: DNA polymerase III chi subunit [K02339; EC 2.7.7.7]
  dnaN (SJA_C1-09100): DNA polymerase III beta subunit [K02338; EC 2.7.7.7]
  dnaB (SJA_C1-15800): replicative DNA helicase [K02314; EC 5.6.2.3]
  dnaG (SJA_C1-14340): DNA primase [K02316; EC 2.7.7.101]
  ssb (SJA_C1-02990): single-stranded DNA-binding protein [K03111]
  SJA_C1-04320: single-stranded DNA-binding protein [K03111]
  ssb (SJA_C1-20180): single-stranded DNA-binding protein [K03111]
  SJA_C2-04700: single-stranded DNA-binding protein [K03111]
  SJA_P1-02230: single-stranded DNA-binding protein [K03111]
  rnhA (SJA_C1-28190): ribonuclease HI [K03469; EC 3.1.26.4]
  SJA_C1-11140: putative phosphoglycerate mutase [K22316; EC 3.1.26.4, 3.1.3.73]
  rnhB (SJA_C1-27430): ribonuclease HII [K03470; EC 3.1.26.4]
  dpo1 (SJA_C1-33240): DNA polymerase I [K02335; EC 2.7.7.7]
  ligA (SJA_C1-16330): NAD-dependent DNA ligase [K01972; EC 6.5.1.2]
